Carnitine biosynthesis in Pseudomonas taeanensis MS-3

Class: Amine and polyamine biosynthesis. Proteins placed by automatic annotation (unreviewed entries).

Other members. Genes: TMS3_0100610 (A0A0A1YPA5)
